miRNA regulation of prostate cancer signaling pathways
Organism: Sus scrofa. WikiPathways WP3981.
This pathway was inferred from Homo sapiens pathway WP3981.gpml (WP3981_r108114) with a 96.0% conversion rate.
Classified as: cancer pathway; prostate cancer

Diagrammatic scheme depicting potential survival pathway-related gene targets of the downregulated microRNAs and their signaling pathways in prostate cancer cells. An integrated in silico and computational prediction databases (DIANA-micro T-CDS, miRBase, and TargetScan) were employed to predict potential targets of a subset of highly downregulated miRNAs (>2-fold) in prostate tumors.
Note that some targeting miRNAs were removed from the original publication figure for clarity. These are represented in supplementary table S3: http://journals.sagepub.com/doi/suppl/10.1177/1535370216681554.

Steps of the pathway (the order is not curated; it follows the arrows of the diagram):
1. (MIR3682, MIR1299, MIR4325, MIR4763, MIR548, MIR3120, MIR3664, MIR4311, MIR363) inhibits PDGFRB
2. PDGFRB leads to PIK3CA
3. PDGFRB leads to GRB2
4. PIK3CA leads to PIP3
5. PIP3 leads to AKT3
6. AKT3 inhibits CASP9 {P}
7. AKT3 inhibits BAD
8. AKT3 inhibits FOXO1 {P}
9. AKT3 inhibits CDKN1A {P}
10. AKT3 inhibits CDKN1B {P}
11. AKT3 leads to MDM2 {P}
12. AKT3 inhibits GSK3B {P}
13. AKT3 leads to IKBKG {P}
14. AKT3 leads to MTOR {P}
15. AKT3 leads to AR (dashed line)
16. CASP9 {P} leads to Apoptosis inhibition (dashed line)
17. BAD leads to Apoptosis inhibition (dashed line)
18. FOXO1 {P} leads to Apoptosis inhibition (dashed line)
19. GSK3B {P} inhibits CREB3L1 {P}
20. GSK3B {P} inhibits CTNNB1 {P}
21. CREB3L1 {P} inhibits CREBBP [nucleus]
22. CREBBP [nucleus] leads to TP53 [nucleus]
23. TP53 [nucleus] leads to DNA [nucleus]
24. DNA [nucleus] leads to Impaired G1 and G2 arrest Reduced apoptosis Genomic instabillity [nucleus] (dashed line)
25. CTNNB1 {P} inhibits CREBBP [nucleus]
26. CTNNB1 {P} leads to TCF7 [nucleus]
27. TCF7 [nucleus] leads to DNA [nucleus]
28. DNA [nucleus] -> CCND1 [nucleus] (transcription/translation)
29. CCND1 [nucleus] leads to Cell proliferation [nucleus] (dashed line)
30. IKBKG {P} leads to NFKBIA
31. NFKBIA -- NFKB1
32. NFKB1 leads to DNA [nucleus]
33. DNA [nucleus] -> BCL2 [nucleus] (transcription/translation)
34. BCL2 [nucleus] leads to Cell survival [nucleus] (dashed line)
35. MTOR {P} leads to Tumor growth (dashed line)
36. AR leads to DNA [nucleus]
37. DNA [nucleus] -> KLK1 [nucleus] (transcription/translation)
38. KLK1 [nucleus] leads to Cell proliferation Survival [nucleus] (dashed line)
39. GRB2 leads to SOS1
40. SOS1 leads to KRAS
41. KRAS leads to RAF1 {P}
42. RAF1 {P} leads to (MAP2K1, MAP2K2)
43. (MAP2K1, MAP2K2) leads to MAPK1 {P}
44. MAPK1 {P} leads to AR (dashed line)
45. (MIR200A, MIR30D, MIR4664, MIR603) inhibits PDGFA
46. PDGFA binds PDGFRB
47. (CDKN1A {P}, CDKN1B {P}) leads to Cell cycle progression (dashed line)
48. (MIR3149, MIR466, MIR603, MIR3664) inhibits GRB2
49. (MIR3714, MIR30D, MIR466, MIR4311) inhibits SOS1
50. (MIR337, MIR30D, MIR4517) inhibits KRAS
51. (MIR589, MIR3714) inhibits RAF1 {P}

Gene products (49): MAP2K1, CREBBP, NFKB1, PDGFA, MIR3682, AR, TP53, NFKBIA, BCL2, KLK1, MIR589, CCND1, MIR1299, MIR4325, MIR4763, MIR3120, MIR3664, MIR4311, MIR363, PDGFRB, MIR200A, MIR30D, MIR4664, MIR603, MIR3149, MIR466, MIR3714, MIR337, MIR4517, PIK3CA, GRB2, SOS1, KRAS, RAF1, MAPK1, AKT3, CASP9, BAD, FOXO1, CDKN1A, CDKN1B, MDM2, GSK3B, IKBKG, MTOR, CREB3L1, CTNNB1, TCF7, MAP2K2

Small molecules: DNA (CHEBI:16991), PIP3 (CHEBI:16618)

Diagram labels: Apoptosis; Nucleus; PI3K-Akt signaling pathway; Cell Cycle; p53 signaling pathway; Cytokine-Cytokine receptor interaction; MAPK signaling pathway; Other target events
Notes on components:
- MIR4763: Annotated with MIMAT because BridgeDb version not yet up-to-date with latest
- MIR548: mirbase: no human MIR548
- MIR363: Annotated with MIMAT because BridgeDb version not yet up-to-date with latest
- MIR3714: Annotated with MIMAT because BridgeDb version not yet up-to-date with latest
- MIR4517: Annotated with MIMAT because BridgeDb version not yet up-to-date with latest
References:
- Moustafa AA et al. (2017) Identification of microRNA signature and potential pathway targets in prostate cancer. Exp Biol Med (Maywood). PMID 27903835